Exchange and demand reactions in Jannaschia seosinensis CECT 7799
Subsystem of EMBL GEMs Jannaschia seosinensis CECT 7799, a genome-scale metabolic model of Jannaschia seosinensis CECT 7799. It holds 127 reactions.

Boundary reactions, extracellular space, both ways: (R)-Propane-1,2-diol; D-Glucose; H2O; 2',3'-Cyclic AMP; 2',3'-Cyclic CMP; 2',3'-Cyclic GMP; 2',3'-Cyclic UMP; 2-Dehydro-D-gluconate; H+; 2-Phosphoglycolate; L-Leucine; 3'-AMP; 3'-cmp; 3'-GMP; 3'-UMP; 4-Aminobenzoate; 4-Hydroxybenzoate; L-Alanine; Chloride; 5-Dehydro-D-gluconate; Dextrin; Acetaldehyde; Acetate; Choline; Phosphate; Ammonium; Agmatine; L-Asparagine; D-Alanine; L-Glutamine; Glycine; L-Threonine; L-Arginine; Cys-Gly; D Arabinose; Fe3+; L-Lysine; Ornithine; L-Aspartate; Potassium; Methanol; R R 2 3 Butanediol; Butyrate (n-C4:0); Benzoate; Calcium; Choline sulfate; Magnesium; Mn2+; Co2+; Zinc; Succinate; Formate; CO2; Cu2+; O2; L-Glutamate; Cytidine; Decanoate (n-C10:0); D-Lactate; Deoxyribose; D-Serine; D-Galacturonate; Ethanolamine; Ethanol; H2; Fe2+; Enterochelin; Fe-enterobactin; Formamide; D-Fructose; Fumarate; Sn-Glycero-3-phosphoethanolamine; D-Galactonate; D-Galactarate; Reduced glutathione; D-Glucuronate; Glycine betaine; Glycolate; Glycerol; Guanosine; Guanine; Hydrogen sulfide; 4-Hydroxyphenylacetate; Hypoxanthine; Hexanoate (n-C6:0); Taurine; Indole 3 acetaldehyde; L-Isoleucine; KDO(2)-lipid IV(A); Lactose; L-Lactate; Maltoheptaose; D-Mannose 6-phosphate; Melibiose; L-Methionine; Molybdate; Undecaprenyl diphosphate; Methanesulfonate; NMN; Nitrite; Nitrate; Undecaprenyl diphosphate galactose-rhamnose-mannose-abequose-acetyl; Octanoate (n-C8:0); Propionate (n-C3:0); L-Prolinylglycine; Pyruvate; Sulfate; L-Tryptophan; L-Valine; Raffinose; Ribitol; Spermidine; Urea; Salmochelin-S4-Fe-III; Salmochelin-S4; D-Sorbitol; Sucrose; Thiamin; Toluene; Thiosulfate; Undecaprenyl phosphate; Xanthine; D-Xylose.
Boundary reactions, cytosol, leaves the system: 5'-deoxyribose; Bis-molybdopterin guanine dinucleotide; Heme O; Siroheme.